Tetrahydrofolate biosynthesis in Caulobacter radicis

Class: Cofactor biosynthesis. Proteins placed by automatic annotation (unreviewed entries).

Sub-pathway: 2-amino-4-hydroxy-6-hydroxymethyl-7,8-dihydropteridine diphosphate from 7,8-dihydroneopterin triphosphate
Step 3 of 4: dihydroneopterin aldolase (EC 4.1.2.25). Genes: folB (DDF65_07615, A0A2T9JNF2)
  7,8-dihydroneopterin = 6-hydroxymethyl-7,8-dihydropterin + glycolaldehyde [RHEA:10540]

Sub-pathway: 7,8-dihydrofolate from 2-amino-4-hydroxy-6-hydroxymethyl-7,8-dihydropteridine diphosphate and 4-aminobenzoate
Step 1 of 2: dihydropteroate synthase (EC 2.5.1.15). Genes: folP (DDF65_13910, A0A2T9JDQ3)
  (7,8-dihydropterin-6-yl)methyl diphosphate + 4-aminobenzoate = 7,8-dihydropteroate + diphosphate [RHEA:19949]
Step 2 of 2: tetrahydrofolate synthase (EC 6.3.2.17); dihydrofolate synthase (EC 6.3.2.12). Genes: DDF65_18520 (A0A2T9J3K5)
  (6S)-5,6,7,8-tetrahydrofolyl-(gamma-L-Glu)(n) + L-glutamate + ATP = (6S)-5,6,7,8-tetrahydrofolyl-(gamma-L-Glu)(n+1) + ADP + phosphate + H(+) [RHEA:10580]
  7,8-dihydropteroate + L-glutamate + ATP = 7,8-dihydrofolate + ADP + phosphate + H(+) [RHEA:23584]
  10-formyltetrahydrofolyl-(gamma-L-Glu)(n) + L-glutamate + ATP = 10-formyltetrahydrofolyl-(gamma-L-Glu)(n+1) + ADP + phosphate + H(+) [RHEA:51904]
  (6R)-5,10-methylenetetrahydrofolyl-(gamma-L-Glu)(n) + L-glutamate + ATP = (6R)-5,10-methylenetetrahydrofolyl-(gamma-L-Glu)(n+1) + ADP + phosphate + H(+) [RHEA:51912]

Sub-pathway: 5,6,7,8-tetrahydrofolate from 7,8-dihydrofolate
Step 1 of 1: dihydrofolate reductase (EC 1.5.1.3). Genes: DDF65_11390 (A0A2T9JG56)
  (6S)-5,6,7,8-tetrahydrofolate + NADP(+) = 7,8-dihydrofolate + NADPH + H(+) [RHEA:15009]

Not placed at a step:
Other members. Genes: folK (DDF65_24370, A0A2T9IWM4)
